Organism: Ptilorrhoa leucosticta. Proteins placed by automatic annotation (unreviewed entries).

Member: medium-chain acyl-CoA dehydrogenase (EC 1.3.8.7). Genes: Acadm_1 (PTILEU_R01309, A0A7K8MSK8)
  hexanoyl-CoA + oxidized [electron-transfer flavoprotein] + H(+) = (2E)-hexenoyl-CoA + reduced [electron-transfer flavoprotein] [RHEA:43464]
  tetradecanoyl-CoA + oxidized [electron-transfer flavoprotein] + H(+) = (2E)-tetradecenoyl-CoA + reduced [electron-transfer flavoprotein] [RHEA:47316]
  oxidized [electron-transfer flavoprotein] + hexadecanoyl-CoA + H(+) = (2E)-hexadecenoyl-CoA + reduced [electron-transfer flavoprotein] [RHEA:43448]
  dodecanoyl-CoA + oxidized [electron-transfer flavoprotein] + H(+) = (2E)-dodecenoyl-CoA + reduced [electron-transfer flavoprotein] [RHEA:47296]
  a medium-chain 2,3-saturated fatty acyl-CoA + oxidized [electron-transfer flavoprotein] + H(+) = a medium-chain (2E)-enoyl-CoA + reduced [electron-transfer flavoprotein] [RHEA:14477]
  pentanoyl-CoA + oxidized [electron-transfer flavoprotein] + H(+) = (2E)-pentenoyl-CoA + reduced [electron-transfer flavoprotein] [RHEA:43456]
  decanoyl-CoA + oxidized [electron-transfer flavoprotein] + H(+) = (2E)-decenoyl-CoA + reduced [electron-transfer flavoprotein] [RHEA:48176]
  octanoyl-CoA + oxidized [electron-transfer flavoprotein] + H(+) = (2E)-octenoyl-CoA + reduced [electron-transfer flavoprotein] [RHEA:48180]
Member: long-chain-acyl-CoA dehydrogenase (EC 1.3.8.8). Genes: Acadl (PTILEU_R12111, A0A7K8M158)
  hexanoyl-CoA + oxidized [electron-transfer flavoprotein] + H(+) = (2E)-hexenoyl-CoA + reduced [electron-transfer flavoprotein] [RHEA:43464]
  tetradecanoyl-CoA + oxidized [electron-transfer flavoprotein] + H(+) = (2E)-tetradecenoyl-CoA + reduced [electron-transfer flavoprotein] [RHEA:47316]
  oxidized [electron-transfer flavoprotein] + hexadecanoyl-CoA + H(+) = (2E)-hexadecenoyl-CoA + reduced [electron-transfer flavoprotein] [RHEA:43448]
  dodecanoyl-CoA + oxidized [electron-transfer flavoprotein] + H(+) = (2E)-dodecenoyl-CoA + reduced [electron-transfer flavoprotein] [RHEA:47296]
  decanoyl-CoA + oxidized [electron-transfer flavoprotein] + H(+) = (2E)-decenoyl-CoA + reduced [electron-transfer flavoprotein] [RHEA:48176]
  octanoyl-CoA + oxidized [electron-transfer flavoprotein] + H(+) = (2E)-octenoyl-CoA + reduced [electron-transfer flavoprotein] [RHEA:48180]
  a long-chain 2,3-saturated fatty acyl-CoA + oxidized [electron-transfer flavoprotein] + H(+) = a long-chain (2E)-enoyl-CoA + reduced [electron-transfer flavoprotein] [RHEA:17721]
  octadecanoyl-CoA + oxidized [electron-transfer flavoprotein] + H(+) = (2E)-octadecenoyl-CoA + reduced [electron-transfer flavoprotein] [RHEA:47240]
  eicosanoyl-CoA + oxidized [electron-transfer flavoprotein] + H(+) = (2E)-eicosenoyl-CoA + reduced [electron-transfer flavoprotein] [RHEA:47236]
  oxidized [electron-transfer flavoprotein] + (9Z)-octadecenoyl-CoA + H(+) = (2E,9Z)-octadecadienoyl-CoA + reduced [electron-transfer flavoprotein] [RHEA:47300]
  docosanoyl-CoA + oxidized [electron-transfer flavoprotein] + H(+) = (2E)-docosenoyl-CoA + reduced [electron-transfer flavoprotein] [RHEA:47228]
  (5Z)-tetradecenoyl-CoA + oxidized [electron-transfer flavoprotein] + H(+) = (2E,5Z)-tetradecadienoyl-CoA + reduced [electron-transfer flavoprotein] [RHEA:47448]
  tetracosanoyl-CoA + oxidized [electron-transfer flavoprotein] + H(+) = (2E)-tetracosenoyl-CoA + reduced [electron-transfer flavoprotein] [RHEA:47232]

Pathway: mitochondrial fatty acid beta-oxidation (lipid metabolism) in Ptilorrhoa leucosticta.
